Organism: Avicennia marina
Source: MapMan bin assignment (PLAZA 5.0)

Genes assigned to this bin (3):
- MSTRG.12889
- MSTRG.15246
- MSTRG.6813

MapMan bin: Photosynthesis > photophosphorylation > photosystem II > assembly > assembly factor (HCF243)
Identifier: 1.1.1.3.6
Parent bin: Photosynthesis > photophosphorylation > photosystem II > assembly
